Organism: Pseudocitrobacter corydidari, genome GCF_021172065.1 (Gammaproteobacteria); 8 of 10 orthologous groups of one pathway present.

- AceF, Pyruvate/2-oxoglutarate dehydrogenase complex, dihydrolipoamide acyltransferase (E2) component (COG0508; EC 2.3.1.12): G163CM_RS10640 (WP_231828146.1, 404 aa), G163CM_RS13935 (WP_231825369.1, 628 aa)
  N(6)-[(R)-dihydrolipoyl]-L-lysyl-[protein] + acetyl-CoA = N(6)-[(R)-S(8)-acetyldihydrolipoyl]-L-lysyl-[protein] + CoA
- PorA, Pyruvate:ferredoxin oxidoreductase or related 2-oxoacid:ferredoxin oxidoreductase, alpha subunit (COG0674; EC 1.2.7.1): G163CM_RS07105 (WP_231827411.1, 1175 aa)
  2 oxidized [2Fe-2S]-[ferredoxin] + pyruvate + CoA = 2 reduced [2Fe-2S]-[ferredoxin] + acetyl-CoA + CO2 + H(+)
- PorB, Pyruvate:ferredoxin oxidoreductase or related 2-oxoacid:ferredoxin oxidoreductase, beta subunit (COG1013; EC 1.2.7.1): G163CM_RS07105 (WP_231827411.1, 1175 aa)
  2 oxidized [2Fe-2S]-[ferredoxin] + pyruvate + CoA = 2 reduced [2Fe-2S]-[ferredoxin] + acetyl-CoA + CO2 + H(+)
- PorG, Pyruvate:ferredoxin oxidoreductase or related 2-oxoacid:ferredoxin oxidoreductase, gamma subunit (COG1014; EC 1.2.7.1): G163CM_RS07105 (WP_231827411.1, 1175 aa)
  2 oxidized [2Fe-2S]-[ferredoxin] + pyruvate + CoA = 2 reduced [2Fe-2S]-[ferredoxin] + acetyl-CoA + CO2 + H(+)
- PorD, Pyruvate:ferredoxin oxidoreductase or related 2-oxoacid:ferredoxin oxidoreductase, delta subunit (COG1144; EC 1.2.7.1): G163CM_RS02355 (WP_231826739.1, 411 aa)
  2 oxidized [2Fe-2S]-[ferredoxin] + pyruvate + CoA = 2 reduced [2Fe-2S]-[ferredoxin] + acetyl-CoA + CO2 + H(+)
- PflD, Pyruvate-formate lyase (COG1882; EC 2.3.1.54): G163CM_RS09475 (WP_231827835.1, 760 aa), G163CM_RS09980 (WP_231827898.1, 810 aa), G163CM_RS20995 (WP_231826156.1, 764 aa), G163CM_RS23110 (WP_231826421.1, 765 aa)
  formate + acetyl-CoA = pyruvate + CoA
- AceE, Pyruvate dehydrogenase complex, dehydrogenase (E1) component (COG2609; EC 1.2.4.1): G163CM_RS13940 (WP_015965897.1, 887 aa)
  N(6)-[(R)-lipoyl]-L-lysyl-[protein] + pyruvate + H(+) = N(6)-[(R)-S(8)-acetyldihydrolipoyl]-L-lysyl-[protein] + CO2
- PDC1, TPP-dependent 2-oxoacid decarboxylase, includes indolepyruvate decarboxylase (COG3961; EC 4.1.1.1): G163CM_RS01255 (WP_231826579.1, 553 aa)
  a 2-oxocarboxylate + H(+) = an aldehyde + CO2
Not found in this genome: AcoB (COG0022), AcoA (COG1071)

Pathway or system: Pyruvate oxidation.
